Aminoacyl-tRNA biosynthesis in unclassified Muribaculaceae (metagenomic species pangenome msp_1984)
Subsystem of Gut microbiome atlas model msp_1984, a genome-scale metabolic model of unclassified Muribaculaceae (metagenomic species pangenome msp_1984). It holds 14 reactions.
The model file names no subsystems; reactions are grouped by the subsystem or pathway that their identifiers have in BiGG, VMH, KEGG or MetaCyc, so a group may be only a fragment of its pathway.

1. L-Tyrosine:tRNA(Tyr) ligase (AMP-forming), EC 6.1.1.1
   ATP + H+ + L-Tyrosine + tRNA(Tyr) => PPi + AMP + L-Tyrosyl-tRNA(Tyr)  (cytosol)

2. L-Alanine:tRNA(Ala) ligase (AMP-forming), EC 6.1.1.7
   ATP + L-Alanine + H+ + tRNA(Ala) => PPi + AMP + L-Alanyl-tRNA  (cytosol)

3. L-Arginine:tRNA(Arg) ligase (AMP-forming), EC 6.1.1.19
   ATP + L-Arginine + H+ + tRNA(Arg) => PPi + AMP + L-Arginyl-tRNA  (cytosol)

4. L-Asparagine:tRNA(Asn) ligase (AMP-forming), EC 6.1.1.22
   ATP + H+ + L-Asparagine + tRNA(Asn) => PPi + AMP + Asn-tRNA(Asn)  (cytosol)

5. Glycine:tRNA(Gly) ligase (AMP-forming), EC 6.1.1.14
   ATP + Glycine + H+ + tRNA(Gly) => PPi + AMP + Glycyl-tRNA(Gly)  (cytosol)

6. L-Histidine:tRNA(His) ligase (AMP-forming), EC 6.1.1.21
   ATP + H+ + L-Histidine + tRNA(His) => PPi + AMP + L-Histidyl-tRNA(His)  (cytosol)

7. L-Leucine:tRNA(Leu) ligase (AMP-forming), EC 6.1.1.4
   ATP + H+ + L-Leucine + tRNA(Leu) => PPi + AMP + L-Leucyl-tRNA  (cytosol)

8. L-Methionine:tRNAMet ligase (AMP-forming), EC 6.1.1.10
   ATP + L-Methionine + H+ + tRNA(Met) => PPi + AMP + L-Methionyl-tRNA  (cytosol)

9. L-Phenylalanine:tRNA(Ala) ligase (AMP-forming), EC 6.1.1.20
   ATP + L-Phenylalanine + H+ + tRNA(Phe) => PPi + AMP + L-Phenylalanyl-tRNA(Phe)  (cytosol)

10. L-Serine:tRNA(Ser) ligase (AMP-forming), EC 6.1.1.11
   ATP + L-Serine + tRNA(Ser) => PPi + AMP + L-Seryl-tRNA(Ser)  (cytosol)

11. L-Threonine:tRNA(Thr) ligase (AMP-forming), EC 6.1.1.3
   ATP + L-Threonine + tRNA(Thr) => PPi + AMP + L-Threonyl-tRNA(Thr)  (cytosol)

12. L-Tryptophan -tRNA(Trp) ligase (AMP-forming), EC 6.1.1.2
   ATP + L-Tryptophan + H+ + tRNA(Trp) => PPi + AMP + L-Tryptophanyl-tRNA(Trp)  (cytosol)

13. L-Valine:tRNAVal ligase (AMP-forming), EC 6.1.1.9
   ATP + H+ + L-Valine + tRNA(Val) => PPi + AMP + L-Valyl-tRNA(Val)  (cytosol)

14. L-Aspartate:tRNA(Asp) ligase (AMP-forming), EC 6.1.1.12, 6.1.1.23
   ATP + L-Aspartate + H+ + tRNA(Asp) => PPi + AMP + L-Aspartyl-tRNA(Asp)  (cytosol)